A KEGG organism pathway
Organism: Gossypium arboreum (tree cotton) (Eukaryotes > Plants > Eudicots > Mallow family)
Derived from the reference map by orthology, which does not show that the pathway is active here.

Reaction sequence 1
(1) Geranylgeranyl diphosphate <=> ent-Copalyl diphosphate (R02068, EC 5.5.1.13). Catalysed by ent-copalyl diphosphate synthase: 108468330, 108472513.
(2) ent-Copalyl diphosphate => ent-Kaurene. ent-Copalyl diphosphate <=> ent-Kaurene + Diphosphate (R05092, EC 4.2.3.19). Catalysed by ent-kaurene synthase: 108480537.
(3) ent-Kaurene => Kaur-16-en-18-ol. ent-Kaurene + [Reduced NADPH---hemoprotein reductase] + Oxygen <=> Kaur-16-en-18-ol + [Oxidized NADPH---hemoprotein reductase] + H2O (R06291, EC 1.14.14.86). Catalysed by ent-kaurene oxidase: 108471487, 108480403.
(4) Kaur-16-en-18-ol => Kaur-16-en-18-al. Kaur-16-en-18-ol + [Reduced NADPH---hemoprotein reductase] + Oxygen <=> Kaur-16-en-18-al + [Oxidized NADPH---hemoprotein reductase] + 2 H2O (R06292, EC 1.14.14.86). Catalysed by ent-kaurene oxidase: 108471487, 108480403.
(5) Kaur-16-en-18-al => Kaur-16-en-18-oic acid. Kaur-16-en-18-al + [Reduced NADPH---hemoprotein reductase] + Oxygen <=> Kaur-16-en-18-oic acid + [Oxidized NADPH---hemoprotein reductase] + H2O (R06293, EC 1.14.14.86). Catalysed by ent-kaurene oxidase: 108471487, 108480403.
(6) Kaur-16-en-18-oic acid => ent-7alpha-Hydroxykaur-16-en-19-oic acid. Kaur-16-en-18-oic acid + [Reduced NADPH---hemoprotein reductase] + Oxygen <=> ent-7alpha-Hydroxykaur-16-en-19-oic acid + [Oxidized NADPH---hemoprotein reductase] + H2O (R06294, EC 1.14.14.107). Catalysed by ent-kaurenoic acid monooxygenase: 108460315, 108462417, 108468286, 108469217, 108469308.
(7) ent-7alpha-Hydroxykaur-16-en-19-oic acid => Gibberellin A12 aldehyde. ent-7alpha-Hydroxykaur-16-en-19-oic acid + [Reduced NADPH---hemoprotein reductase] + Oxygen <=> Gibberellin A12 aldehyde + [Oxidized NADPH---hemoprotein reductase] + 2 H2O (R06295, EC 1.14.14.107). Catalysed by ent-kaurenoic acid monooxygenase: 108460315, 108462417, 108468286, 108469217, 108469308.
(8) Gibberellin A12 aldehyde => Gibberellin A12. Gibberellin A12 aldehyde + [Reduced NADPH---hemoprotein reductase] + Oxygen <=> Gibberellin A12 + [Oxidized NADPH---hemoprotein reductase] + H2O (R06297, EC 1.14.14.107). Catalysed by ent-kaurenoic acid monooxygenase: 108460315, 108462417, 108468286, 108469217, 108469308.

Reaction sequence 2
(1) Gibberellin A12 => Gibberellin A15 open lactone. Gibberellin A12 + 2-Oxoglutarate + Oxygen <=> Gibberellin A15 open lactone + Succinate + CO2 (R06322, EC 1.14.11.12). Catalysed by gibberellin-44 dioxygenase: 108454722, 108454938, 108461801, 108481343, 108484411, 108485243, 108487013.
(2) Gibberellin A15 open lactone => Gibberellin A24. Gibberellin A15 open lactone + 2-Oxoglutarate + Oxygen <=> Gibberellin A24 + Succinate + CO2 + H2O (R06323, EC 1.14.11.12). Catalysed by gibberellin-44 dioxygenase: 108454722, 108454938, 108461801, 108481343, 108484411, 108485243, 108487013.
(3) Gibberellin A24 => Gibberellin A9. Gibberellin A24 <=> Gibberellin A9 + CO2 (R06326, EC 1.14.11.12). Catalysed by gibberellin-44 dioxygenase: 108454722, 108454938, 108461801, 108481343, 108484411, 108485243, 108487013.
(4) Gibberellin A9 => Gibberellin A4. Gibberellin A9 + 2-Oxoglutarate + Oxygen <=> Gibberellin A4 + Succinate + CO2 (R06336, EC 1.14.11.15). Catalysed by gibberellin 3beta-dioxygenase: 108468355, 108476163, 108485459, 108488892.
(5) New starting compound: Gibberellin A53 => Gibberellin A44 diacid. Gibberellin A53 + 2-Oxoglutarate + Oxygen <=> Gibberellin A44 diacid + Succinate + CO2 (R05097, EC 1.14.11.12). Catalysed by gibberellin-44 dioxygenase: 108454722, 108454938, 108461801, 108481343, 108484411, 108485243, 108487013.
(6) Gibberellin A44 diacid => Gibberellin A19. Gibberellin A44 diacid + 2-Oxoglutarate + Oxygen <=> Gibberellin A19 + Succinate + CO2 + H2O (R03806, EC 1.14.11.12). Catalysed by gibberellin-44 dioxygenase: 108454722, 108454938, 108461801, 108481343, 108484411, 108485243, 108487013.
(7) Gibberellin A19 => Gibberellin A20. Gibberellin A19 + 2 2-Oxoglutarate + 2 Oxygen <=> Gibberellin A20 + 3 CO2 + 2 Succinate + H2O (R03807, EC 1.14.11.12). Catalysed by gibberellin-44 dioxygenase: 108454722, 108454938, 108461801, 108481343, 108484411, 108485243, 108487013.
(8) Gibberellin A20 => Gibberellin A1. Gibberellin A20 + 2-Oxoglutarate + Oxygen <=> Gibberellin A1 + Succinate + CO2 (R03009, EC 1.14.11.15). Catalysed by gibberellin 3beta-dioxygenase: 108468355, 108476163, 108485459, 108488892.

Further reactions
  (E,E)-Geranyllinalool <=> (E,E)-4,8,12-Trimethyltrideca-1,3,7,11-tetraene. (E,E)-Geranyllinalool + [Reduced NADPH---hemoprotein reductase] + Oxygen <=> (E,E)-4,8,12-Trimethyltrideca-1,3,7,11-tetraene + But-3-en-2-one + [Oxidized NADPH---hemoprotein reductase] + 2 H2O (R10562, EC 1.14.14.58). Catalysed by trimethyltridecatetraene/dimethylnonatriene synthase: 108485575, 108487326.
  ent-7alpha-Hydroxykaur-16-en-19-oic acid => 6beta,7beta-Dihydroxykaurenoic acid. ent-7alpha-Hydroxykaur-16-en-19-oic acid + [Reduced NADPH---hemoprotein reductase] + Oxygen <=> 6beta,7beta-Dihydroxykaurenoic acid + [Oxidized NADPH---hemoprotein reductase] + H2O (R06296, EC 1.14.14.107). Catalysed by ent-kaurenoic acid monooxygenase: 108460315, 108462417, 108468286, 108469217, 108469308.
  Gibberellin A4 => Gibberellin A34. Gibberellin A4 + 2-Oxoglutarate + Oxygen <=> Gibberellin A34 + Succinate + CO2 (R06338, EC 1.14.11.13). Catalysed by gibberellin 2beta-dioxygenase: 108450299, 108452712, 108455222, 108455482, 108456240, 108459805, 108461955, 108463399, 108464764, 108465996, 108468508, 108470061, 108481001, 108482853, 108484831, 108487590, 108488421, 108488694.
  Gibberellin A34 <=> Gibberellin A34-catabolite (R06342, EC 1.14.11.13). Catalysed by gibberellin 2beta-dioxygenase: 108450299, 108452712, 108455222, 108455482, 108456240, 108459805, 108461955, 108463399, 108464764, 108465996, 108468508, 108470061, 108481001, 108482853, 108484831, 108487590, 108488421, 108488694.
  Gibberellin A1 => Gibberellin A8. Gibberellin A1 + 2-Oxoglutarate + Oxygen <=> Gibberellin A8 + Succinate + CO2 (R03008, EC 1.14.11.13). Catalysed by gibberellin 2beta-dioxygenase: 108450299, 108452712, 108455222, 108455482, 108456240, 108459805, 108461955, 108463399, 108464764, 108465996, 108468508, 108470061, 108481001, 108482853, 108484831, 108487590, 108488421, 108488694.
  Gibberellin A8 <=> Gibberellin A8-catabolite (R06345, EC 1.14.11.13). Catalysed by gibberellin 2beta-dioxygenase: 108450299, 108452712, 108455222, 108455482, 108456240, 108459805, 108461955, 108463399, 108464764, 108465996, 108468508, 108470061, 108481001, 108482853, 108484831, 108487590, 108488421, 108488694.
  Gibberellin A20 => Gibberellin A29. Gibberellin A20 + 2-Oxoglutarate + Oxygen <=> Gibberellin A29 + Succinate + CO2 (R03809, EC 1.14.11.13). Catalysed by gibberellin 2beta-dioxygenase: 108450299, 108452712, 108455222, 108455482, 108456240, 108459805, 108461955, 108463399, 108464764, 108465996, 108468508, 108470061, 108481001, 108482853, 108484831, 108487590, 108488421, 108488694.
  Gibberellin A29 <=> Gibberellin A29-catabolite (R06344, EC 1.14.11.13). Catalysed by gibberellin 2beta-dioxygenase: 108450299, 108452712, 108455222, 108455482, 108456240, 108459805, 108461955, 108463399, 108464764, 108465996, 108468508, 108470061, 108481001, 108482853, 108484831, 108487590, 108488421, 108488694.
  Gibberellin A9 => Gibberellin A51. Gibberellin A9 + 2-Oxoglutarate + Oxygen <=> Gibberellin A51 + Succinate + CO2 (R06337, EC 1.14.11.13). Catalysed by gibberellin 2beta-dioxygenase: 108450299, 108452712, 108455222, 108455482, 108456240, 108459805, 108461955, 108463399, 108464764, 108465996, 108468508, 108470061, 108481001, 108482853, 108484831, 108487590, 108488421, 108488694.
  Gibberellin A51 <=> Gibberellin A51-catabolite (R06343, EC 1.14.11.13). Catalysed by gibberellin 2beta-dioxygenase: 108450299, 108452712, 108455222, 108455482, 108456240, 108459805, 108461955, 108463399, 108464764, 108465996, 108468508, 108470061, 108481001, 108482853, 108484831, 108487590, 108488421, 108488694.

Name of this pathway: Diterpenoid biosynthesis - Gossypium arboreum (tree cotton)
KEGG pathway gab00904
Class: Metabolism > Metabolism of terpenoids and polyketides

Modules complete in this genome
  Gibberellin A12 biosynthesis, plants, GAPP => GA12 (M00927)
  Gibberellin A4/A1 biosynthesis, plants, GA12/GA53 => GA4/GA1 (M00928)
